Organism: Candidatus Nitrotoga arctica 6680, genome GCF_918378365.1 (Betaproteobacteria); 8 of 9 orthologous groups of one pathway present.

- FolE, GTP cyclohydrolase I (COG0302; EC 3.5.4.16): MKZ32_RS12625 (WP_239797590.1, 188 aa)
- FolE2, GTP cyclohydrolase II (COG1469; EC 3.5.4.16): MKZ32_RS11760 (WP_239797442.1, 268 aa)
- NIF3, GTP cyclohydrolase II (COG0327; EC 3.5.4.16): MKZ32_RS13410 (WP_239797730.1, 248 aa)
- FolB, Dihydroneopterin aldolase (COG1539; EC 4.1.2.25): MKZ32_RS07000 (WP_239796613.1, 113 aa), MKZ32_RS14160 (WP_239797849.1, 120 aa)
- FolK, 7,8-dihydro-6-hydroxymethylpterin-pyrophosphokinase (COG0801; EC 2.7.6.3): MKZ32_RS01725 (WP_239795694.1, 165 aa)
- FolP, Dihydropteroate synthase (COG0294; EC 2.5.1.15): MKZ32_RS11885 (WP_239797461.1, 275 aa)
- FolC, Folylpolyglutamate synthase/Dihydrofolate synthase (COG0285; EC 6.3.2.12;EC 6.3.2.17): MKZ32_RS04470 (WP_239796156.1, 449 aa)
- FolA, Dihydrofolate reductase (COG0262; EC 1.5.1.3): MKZ32_RS09200 (WP_239796997.1, 185 aa), MKZ32_RS12405 (WP_239797552.1, 173 aa)
Not found in this genome: PhoA (COG1785)

Pathway or system: Folate biosynthesis.
